EMBL GEMs Borrelia burgdorferi B31: Methionine Metabolism
Organism: Borrelia burgdorferi B31
6 reactions and 4 genes.
The model file names no subsystems; reactions are grouped by the subsystem or pathway that their identifiers have in BiGG, VMH, KEGG or MetaCyc, so a group may be only a fragment of its pathway.

1. S-adenosylhomocysteine nucleosidase, EC 3.2.2.9
   S-Adenosyl-L-homocysteine + H2O → Adenine + S-Ribosyl-L-homocysteine  (cytosol)
   Genes: NP_212509.1 or NP_212722.1

2. S-ribosylhomocysteine cleavage enzyme, EC 4.4.1.21
   S-Ribosyl-L-homocysteine → 4,5-dihydroxy-2,3-pentanedione + L-Homocysteine  (cytosol)
   Genes: NP_212511.2

3. 4,5-dihydroxy-2,3-pentanedione cyclization (spontaneous)
   4,5-dihydroxy-2,3-pentanedione → H2O + 4-hydroxy-5-methyl-3(2H)-furanone  (cytosol)
   Genes: none (spontaneous)

4. Homocysteine S-methyltransferase, EC 2.1.1.10
   S-Adenosyl-L-methionine + L-Homocysteine → S-Adenosyl-L-homocysteine + H+ + L-Methionine  (cytosol)

5. Methionine adenosyltransferase, EC 2.5.1.6
   ATP + H2O + L-Methionine → S-Adenosyl-L-methionine + Phosphate + Diphosphate  (cytosol)
   Genes: NP_212510.1

6. METS, EC 2.1.1.13
   5-Methyltetrahydrofolate + L-Homocysteine → L-Methionine + 5,6,7,8-Tetrahydrofolate  (cytosol)